Organism: Brassica oleracea
Source: MapMan bin assignment (PLAZA 5.0)

Large subunit delta (1):
BolC5t33475H

Large subunit beta (1):
BolC8t50690H

Medium subunit mu (1):
BolC9t55306H

Small subunit sigma (1):
BolC7t45117H

MapMan bin: Vesicle trafficking > post-Golgi trafficking > clathrin coated vesicle (CCV) machinery > AP-3 cargo adaptor complex
Identifier: 22.3.1.4
Parent bin: Vesicle trafficking > post-Golgi trafficking > clathrin coated vesicle (CCV) machinery
Child terms with annotated genes: Vesicle trafficking > post-Golgi trafficking > clathrin coated vesicle (CCV) machinery > AP-3 cargo adaptor complex > large subunit delta (AP3D) (1); Vesicle trafficking > post-Golgi trafficking > clathrin coated vesicle (CCV) machinery > AP-3 cargo adaptor complex > large subunit beta (AP3B) (1); Vesicle trafficking > post-Golgi trafficking > clathrin coated vesicle (CCV) machinery > AP-3 cargo adaptor complex > medium subunit mu (AP3M) (1); Vesicle trafficking > post-Golgi trafficking > clathrin coated vesicle (CCV) machinery > AP-3 cargo adaptor complex > small subunit sigma (AP3S) (1)
